# PAAT
Organism: Homo sapiens
Evidence: text mining, prediction, high-throughput screens or automatic expansion of pathway diagrams; not curated as such by hand
Identifier: Q9H8K7
Protein name: ATPase PAAT

Text-mined or predicted regulation:
E2F4 (Transcription factor E2F4) regulates transcription of PAAT [ENCODE-proximal, HTRIdb, PAZAR, DoRothEA confidence D; PMID 17531812]
Transcription factors without a cited paper, each regulates transcription of PAAT: CEBPA, E2F1, HNF4A, RUNX1 [PAZAR, DoRothEA confidence D]; E2F6, MAX, NRF1, TCF4 [ENCODE-proximal]